Organism: Confluentibacter flavum. Proteins placed by automatic annotation (unreviewed entries).

Member: thymidylate synthase (EC 2.1.1.45). Genes: thyA (CSW08_17175, A0A2N3HG13)
  dUMP + (6R)-5,10-methylene-5,6,7,8-tetrahydrofolate = 7,8-dihydrofolate + dTMP [RHEA:12104]

Pathway: dTTP biosynthesis (pyrimidine metabolism) in Confluentibacter flavum.
